L-valine biosynthesis in 'Nostoc azollae' 0708

Class: Amino-acid biosynthesis. Proteins placed by automatic annotation (unreviewed entries).

Sub-pathway: L-valine from pyruvate
Step 1 of 4: acetolactate synthase (EC 2.2.1.6). Genes: Aazo_4126 (D7DVZ2), Aazo_1096 (D7E2S1)
  2 pyruvate + H(+) = (2S)-2-acetolactate + CO2 [RHEA:25249]
Step 2 of 4: ketol-acid reductoisomerase (NADP(+)) (EC 1.1.1.86); ketol-acid reductoisomerase [NAD(P)(+)] (EC 1.1.1.383). Genes: ilvC (Aazo_0343, D7DZG9)
  (2R)-2,3-dihydroxy-3-methylbutanoate + NADP(+) = (2S)-2-acetolactate + NADPH + H(+) [RHEA:22068]
  (2R,3R)-2,3-dihydroxy-3-methylpentanoate + NADP(+) = (S)-2-ethyl-2-hydroxy-3-oxobutanoate + NADPH + H(+) [RHEA:13493]
Step 3 of 4: dihydroxy-acid dehydratase (EC 4.2.1.9). Genes: ilvD (Aazo_0368, D7DZI7)
  (2R)-2,3-dihydroxy-3-methylbutanoate = 3-methyl-2-oxobutanoate + H2O [RHEA:24809]
  (2R,3R)-2,3-dihydroxy-3-methylpentanoate = (S)-3-methyl-2-oxopentanoate + H2O [RHEA:27694]
